Photosynthesis > photorespiration > serine hydroxymethyltransferase (SHM)
Calamus simplicifolius, MapMan bin assignment (PLAZA 5.0)

Identifier: 1.3.5
Parent bin: Photosynthesis > photorespiration

Genes assigned to this bin (3):
- CALSI_Maker00011196
- CALSI_Maker00031987
- CALSI_Maker00046456
